Histidine metabolism - Dichomitus squalens
KEGG pathway dsq00340
Organism: Dichomitus squalens (Eukaryotes > Fungi > Basidiomycetes > Agaricomycetes)
Projected from a reference pathway through KEGG orthologs, so not all of it need apply to this organism.
Class: Metabolism > Amino acid metabolism

## Ergothioneine biosynthesis, fungi, histidine => ergothioneine (module M01061, complete in this genome)
1. L-Histidine => Hercynine. L-Histidine + 3 S-Adenosyl-L-methionine + H+ <=> Hercynine + 3 S-Adenosyl-L-homocysteine (R01169, EC 2.1.1.44). Catalysed by L-histidine Nalpha-methyltransferase / hercynylcysteine S-oxide synthase: DICSQDRAFT_55495.
2. Hercynine => S-(Hercyn-2-yl)-L-cysteine S-oxide. Hercynine + L-Cysteine + Oxygen <=> S-(Hercyn-2-yl)-L-cysteine S-oxide + H2O (R11014, EC 1.21.3.10). Catalysed by L-histidine Nalpha-methyltransferase / hercynylcysteine S-oxide synthase: DICSQDRAFT_55495.
3. S-(Hercyn-2-yl)-L-cysteine S-oxide => Ergothioneine. S-(Hercyn-2-yl)-L-cysteine S-oxide + Reduced acceptor <=> Ergothioneine + Pyruvate + Ammonia + Acceptor (R11023, EC 4.4.1.36). Catalysed by hercynylcysteine S-oxide lyase: DICSQDRAFT_144288.

## Histidine biosynthesis, PRPP => histidine (module M00026, partly present)
1. 5-Phospho-alpha-D-ribose 1-diphosphate <=> 1-(5-Phospho-D-ribosyl)-ATP. 1-(5-Phospho-D-ribosyl)-ATP + Diphosphate <=> ATP + 5-Phospho-alpha-D-ribose 1-diphosphate (R01071, EC 2.4.2.17). Catalysed by ATP phosphoribosyltransferase: DICSQDRAFT_98182.
2. 1-(5-Phospho-D-ribosyl)-ATP => Phosphoribosyl-AMP. 1-(5-Phospho-D-ribosyl)-ATP + H2O <=> Phosphoribosyl-AMP + Diphosphate (R04035, EC 3.6.1.31). Catalysed by phosphoribosyl-ATP pyrophosphohydrolase / phosphoribosyl-AMP cyclohydrolase / histidinol dehydrogenase: DICSQDRAFT_61314.
3. Phosphoribosyl-AMP => 5-(5-Phospho-D-ribosylaminoformimino)-1-(5-phosphoribosyl)-imidazole-4-carboxamide. Phosphoribosyl-AMP + H2O <=> 5-(5-Phospho-D-ribosylaminoformimino)-1-(5-phosphoribosyl)-imidazole-4-carboxamide (R04037, EC 3.5.4.19). Catalysed by phosphoribosyl-ATP pyrophosphohydrolase / phosphoribosyl-AMP cyclohydrolase / histidinol dehydrogenase: DICSQDRAFT_61314.
4. 5-(5-Phospho-D-ribosylaminoformimino)-1-(5-phosphoribosyl)-imidazole-4-carboxamide <=> N-(5'-Phospho-D-1'-ribulosylformimino)-5-amino-1-(5''-phospho-D-ribosyl)-4-imidazolecarboxamide (R04640, EC 5.3.1.16). Catalysed by phosphoribosylformimino-5-aminoimidazole carboxamide ribotide isomerase: DICSQDRAFT_136850.
5. N-(5'-Phospho-D-1'-ribulosylformimino)-5-amino-1-(5''-phospho-D-ribosyl)-4-imidazolecarboxamide => D-erythro-1-(Imidazol-4-yl)glycerol 3-phosphate. N-(5'-Phospho-D-1'-ribulosylformimino)-5-amino-1-(5''-phospho-D-ribosyl)-4-imidazolecarboxamide + L-Glutamine <=> D-erythro-1-(Imidazol-4-yl)glycerol 3-phosphate + 1-(5'-Phosphoribosyl)-5-amino-4-imidazolecarboxamide + L-Glutamate (R04558, EC 4.3.2.10). Catalysed by imidazole glycerol-phosphate synthase: DICSQDRAFT_131060.
6. D-erythro-1-(Imidazol-4-yl)glycerol 3-phosphate => 3-(Imidazol-4-yl)-2-oxopropyl phosphate. D-erythro-1-(Imidazol-4-yl)glycerol 3-phosphate <=> 3-(Imidazol-4-yl)-2-oxopropyl phosphate + H2O (R03457, EC 4.2.1.19). Catalysed by imidazoleglycerol-phosphate dehydratase: DICSQDRAFT_143358.
7. 3-(Imidazol-4-yl)-2-oxopropyl phosphate <=> L-Histidinol phosphate. L-Histidinol phosphate + 2-Oxoglutarate <=> 3-(Imidazol-4-yl)-2-oxopropyl phosphate + L-Glutamate (R03243, EC 2.6.1.9). Catalysed by histidinol-phosphate aminotransferase: DICSQDRAFT_101490.
8. L-Histidinol phosphate => L-Histidinol. Reaction R03013. No gene is listed for this step.
9. L-Histidinol => L-Histidinal. L-Histidinol + NAD+ <=> L-Histidinal + NADH + H+ (R03012, EC 1.1.1.23). Catalysed by phosphoribosyl-ATP pyrophosphohydrolase / phosphoribosyl-AMP cyclohydrolase / histidinol dehydrogenase: DICSQDRAFT_61314.
10. L-Histidinal => L-Histidine. L-Histidinal + H2O + NAD+ <=> L-Histidine + NADH + H+ (R01163, EC 1.1.1.23). Catalysed by phosphoribosyl-ATP pyrophosphohydrolase / phosphoribosyl-AMP cyclohydrolase / histidinol dehydrogenase: DICSQDRAFT_61314.

## Further reactions
* Imidazole-4-acetaldehyde => Imidazole-4-acetate. Imidazole-4-acetaldehyde + NAD+ + H2O <=> Imidazole-4-acetate + NADH + H+ (R04065, EC 1.2.1.3). Catalysed by aldehyde dehydrogenase (NAD+): DICSQDRAFT_103505, DICSQDRAFT_138758, DICSQDRAFT_158024; aldehyde dehydrogenase family 7 member A1: DICSQDRAFT_71439, DICSQDRAFT_71492.
* Carnosine => beta-Alanyl-N(pi)-methyl-L-histidine. S-Adenosyl-L-methionine + Carnosine <=> S-Adenosyl-L-homocysteine + beta-Alanyl-N(pi)-methyl-L-histidine (R02144, EC 2.1.1.22). Catalysed by carnosine N-methyltransferase: DICSQDRAFT_59823.

## Modules complete in this genome
* Ergothioneine biosynthesis, fungi, histidine => ergothioneine (M01061)
